Pathway: Butanoate metabolism - Thermococcus guaymasensis
KEGG pathway tgy00650
Organism: Thermococcus guaymasensis (Prokaryotes > Archaea > Methanobacteriota > Thermococcus)
Genes are placed on KEGG's reference pathway by orthology. The organism may not use every step.
Class: Metabolism > Carbohydrate metabolism

Reactions:
- Acetyl-CoA <=> Acetoacetyl-CoA. 2 Acetyl-CoA <=> CoA + Acetoacetyl-CoA (R00238, EC 2.3.1.9). Catalysed by acetyl-CoA C-acetyltransferase: X802_06240.
- Acetoacetyl-CoA + Acetyl-CoA => (S)-3-Hydroxy-3-methylglutaryl-CoA. (S)-3-Hydroxy-3-methylglutaryl-CoA + CoA <=> Acetyl-CoA + H2O + Acetoacetyl-CoA (R01978, EC 2.3.3.10). Catalysed by hydroxymethylglutaryl-CoA synthase: X802_06245.
- 4-Aminobutanoate <=> Succinate semialdehyde. 4-Aminobutanoate + 2-Oxoglutarate <=> Succinate semialdehyde + L-Glutamate (R01648, EC 2.6.1.19). Catalysed by 4-aminobutyrate aminotransferase: X802_04845, X802_09755.
- Acetone <=> Propan-2-ol. Acetone + NADPH + H+ <=> Propan-2-ol + NADP+ (R01550, EC 1.1.1.80). Catalysed by isopropanol dehydrogenase (NADP+): X802_04320.
- Pyruvate => Acetyl-CoA. 2 Reduced ferredoxin + Acetyl-CoA + CO2 + 2 H+ <=> 2 Oxidized ferredoxin + Pyruvate + CoA (R01196, EC 1.2.7.1, 1.2.7.11). Catalysed by pyruvate ferredoxin oxidoreductase alpha subunit: porA (X802_03750); pyruvate ferredoxin oxidoreductase beta subunit: X802_03745; pyruvate ferredoxin oxidoreductase delta subunit: porD (X802_03755); 2-oxoglutarate/2-oxoacid ferredoxin oxidoreductase subunit alpha: X802_10640, X802_10665; 2-oxoglutarate/2-oxoacid ferredoxin oxidoreductase subunit beta: X802_10635, X802_10660; 2-oxoisovalerate/pyruvate ferredoxin oxidoreductase gamma subunit: X802_03775.
- Maleic acid <=> Fumarate (R01087, EC 5.2.1.1). Catalysed by maleate isomerase: X802_00250, X802_09605.
- Glutaconyl-1-CoA => Crotonoyl-CoA. Glutaconyl-1-CoA <=> Crotonoyl-CoA + CO2 (R03028, EC 1.3.8.6, 7.2.4.5). Catalysed by carboxybiotin decarboxylase: X802_03355; glutaconyl-CoA/methylmalonyl-CoA decarboxylase subunit gamma: X802_03350; glutaconyl-CoA/methylmalonyl-CoA decarboxylase subunit delta: X802_03345.
